Sulfur metabolism in Otus sunia

Class: Energy metabolism. Proteins placed by automatic annotation (unreviewed entries).

Member: sulfite oxidase (EC 1.8.3.1). Genes: ENSOSUG00000002764.1 (A0A8C8ABA7)
  sulfite + O2 + H2O = sulfate + H2O2 [RHEA:24600]
